AGORA2 Dechlorosoma suillum PS: Folate metabolism
Organism: Dechlorosoma suillum PS
20 reactions and 14 genes.

reaction | equation | compartment | EC | gene rule | PMID
4-amino-4-deoxychorismate synthase | chorismate + L-glutamine → 4-amino-4-deoxychorismate + L-glutamate | cytosol | 2.6.1.85 | DSUI_RS00800 or DSUI_RS00800 or DSUI_RS00005 | -
4-aminobenzoate synthase | 4-amino-4-deoxychorismate → 4-Aminobenzoate + H+ + Pyruvate | cytosol | 4.1.3.38 | DSUI_RS00005 | -
dihydropteroate synthase | 2-Amino-4-hydroxy-6-hydroxymethyl-7,8-dihydropteridine + 4-Aminobenzoate → Dihydropteroate + H2O | cytosol | 2.5.1.15 | DSUI_RS14970 | -
dihydrofolate synthase | ATP + Dihydropteroate + L-glutamate → ADP + 7,8-Dihydrofolate + H+ + phosphate | cytosol | 6.3.2.12 | DSUI_RS15630 and DSUI_RS15630 | -
dihydrofolate reductase | 7,8-Dihydrofolate + NADP+ ⇌ Folate + NADPH | cytosol | 1.5.1.3 | DSUI_RS03375 or DSUI_RS06010 | -
Dihydrofolate Reductase | 7,8-Dihydrofolate + H+ + NADPH ⇌ NADP+ + 5,6,7,8-Tetrahydrofolate | cytosol | 1.5.1.3 | DSUI_RS03375 or DSUI_RS06010 | -
TetrahydrofolateL-glutamate gamma-ligase (ADP-forming) | ATP + L-glutamate + 5,6,7,8-Tetrahydrofolate → ADP + H+ + phosphate + Tetrahydrofolyl-[Glu](2) | cytosol | 6.3.2.17 | DSUI_RS15630 and DSUI_RS15630 | -
dihydropteroate synthase | 2-Amino-4-hydroxy-6-hydroxymethyl-7,8-dihydropteridine diphosphate + 4-Aminobenzoate → Dihydropteroate + Diphosphate | cytosol | 2.5.1.15 | DSUI_RS14970 | -
Folylpolyglutamate Synthetase (10Fthf) | 10-Formyltetrahydrofolate + ATP + 4 L-glutamate → 10-formyltetrahydrofolate-[Glu](5) + ADP + 3 H2O + H+ + phosphate | cytosol | 6.3.2.17 | DSUI_RS15630 and DSUI_RS15630 | -
dihydroneopterin aldolase | Dihydroneopterin → 2-Amino-4-hydroxy-6-hydroxymethyl-7,8-dihydropteridine + glycolaldehyde | cytosol | 4.1.2.25 | DSUI_RS05885 | -
2-amino-4-hydroxy-6-hydroxymethyldihydropteridine diphosphokinase | 2-Amino-4-hydroxy-6-hydroxymethyl-7,8-dihydropteridine + ATP → 2-Amino-4-hydroxy-6-hydroxymethyl-7,8-dihydropteridine diphosphate + AMP + H+ | cytosol | 2.7.6.3 | DSUI_RS07370 | -
5-Formethyltetrahydrofolate Cyclo-Ligase | 5-formyltetrahydrofolate(2-) + ATP → ADP + 5,10-Methenyltetrahydrofolate + phosphate | cytosol | 6.3.3.2 | DSUI_RS03315 | -
Methenyltetrahydrofolate Cyclohydrolase | H2O + 5,10-Methenyltetrahydrofolate ⇌ 10-Formyltetrahydrofolate + H+ | cytosol | 3.5.4.9 | DSUI_RS00465 and DSUI_RS00465 | -
formyltetrahydrofolate deformylase | 10-Formyltetrahydrofolate + H2O → Formate + H+ + 5,6,7,8-Tetrahydrofolate | cytosol | 3.5.1.10 | DSUI_RS03700 | -
Methylenetetrahydrofolate Dehydrogenase (NADP) | 5,10-Methylenetetrahydrofolate + NADP+ ⇌ 5,10-Methenyltetrahydrofolate + NADPH | cytosol | 1.5.1.5 | DSUI_RS00465 and DSUI_RS00465 | -
methylenetetrahydrofolate reductase NADPH2 | 5-Methyltetrahydrofolate + NADP+ ⇌ 2 H+ + 5,10-Methylenetetrahydrofolate + NADPH | cytosol | 1.5.1.20 | DSUI_RS03110 | -
GTP 7, 8-8, 9-Dihydrolase | GTP + H2O → Formamidopyrimidine nucleoside triphosphate | cytosol | 3.5.4.16 | DSUI_RS01225 or DSUI_RS17215 | -
Formamidopyrimidine Nucleoside Triphosphate 7, 8-8, 9-Dihydrolase | Formamidopyrimidine nucleoside triphosphate + H2O → 2,5-Diaminopyrimidine nucleoside triphosphate + Formate + H+ | cytosol | 3.5.4.16 | DSUI_RS01225 or DSUI_RS17215 | -
GTP 7, 8-8, 9-Dihydrolase | 2,5-Diaminopyrimidine nucleoside triphosphate → 2,5-Diamino-6-(5-triphosphoryl-3,4-trihydroxy-2-oxopentyl)- amino-4-oxopyrimidine | cytosol | 3.5.4.16 | DSUI_RS17215 or DSUI_RS01225 | -
2-Amino-4-Hydroxy-6- (Erythro-1, 2, 3-Trihydroxypropyl) Dihydropteridine Triphosphate 7, 8-8, 9-Dihydrolase | 7,8-dihydroneopterin 3-triphosphate(4-) + H2O → 2,5-Diamino-6-(5-triphosphoryl-3,4-trihydroxy-2-oxopentyl)- amino-4-oxopyrimidine | cytosol | 3.5.4.16 | DSUI_RS17215 or DSUI_RS01225 | -

Genes: DSUI_RS00005, DSUI_RS00800, DSUI_RS03375, DSUI_RS06010, DSUI_RS15630, DSUI_RS05885, DSUI_RS14970, DSUI_RS03315, DSUI_RS03700, DSUI_RS07370, DSUI_RS03110, DSUI_RS00465, DSUI_RS01225, DSUI_RS17215